Pentose and glucuronate interconversions - Niabella yanshanensis
KEGG pathway nyn00040
Organism: Niabella yanshanensis (Prokaryotes > Bacteria > Bacteroidota > Niabella)
Genes are placed on KEGG's reference pathway by orthology. The organism may not use every step.
Class: Metabolism > Carbohydrate metabolism

## Galacturonate degradation, bacteria, galacturonate => pyruvate + glyceraldehyde-3P (module M00631, complete in this genome)
1) D-Galacturonate <=> D-Tagaturonate (R01983, EC 5.3.1.12). Catalysed by glucuronate isomerase: uxaC (U0035_09345).
2) D-Tagaturonate => D-Altronate. D-Altronate + NAD+ <=> D-Tagaturonate + NADH + H+ (R02555, EC 1.1.1.58). Catalysed by tagaturonate reductase: U0035_09360.
3) D-Altronate => 2-Dehydro-3-deoxy-D-gluconate. D-Altronate <=> 2-Dehydro-3-deoxy-D-gluconate + H2O (R01540, EC 4.2.1.7). Catalysed by altronate hydrolase: U0035_09350, U0035_09355.
4) 2-Dehydro-3-deoxy-D-gluconate <=> 2-Dehydro-3-deoxy-6-phospho-D-gluconate. ATP + 2-Dehydro-3-deoxy-D-gluconate <=> ADP + 2-Dehydro-3-deoxy-6-phospho-D-gluconate (R01541, EC 2.7.1.45). Catalysed by 2-dehydro-3-deoxygluconokinase: U0035_09330.
5) 2-Dehydro-3-deoxy-6-phospho-D-gluconate <=> Pyruvate + D-Glyceraldehyde 3-phosphate. 2-Dehydro-3-deoxy-6-phospho-D-gluconate <=> D-Glyceraldehyde 3-phosphate + Pyruvate (R05605, EC 4.1.2.14). Catalysed by 2-dehydro-3-deoxyphosphogluconate aldolase / (4S)-4-hydroxy-2-oxoglutarate aldolase: U0035_09320.

## Further reactions
* UDP-glucose <=> UDP-glucuronate. UDP-glucose + H2O + 2 NAD+ <=> UDP-glucuronate + 2 NADH + 2 H+ (R00286, EC 1.1.1.22). Catalysed by UDPglucose 6-dehydrogenase: U0035_15655.
* beta-D-Glucuronoside => D-Glucuronate. H2O + beta-D-Glucuronoside <=> D-Glucuronate + Alcohol (R01478, EC 3.2.1.31). Catalysed by beta-glucuronidase: U0035_22865.
* D-Xylulose <=> D-Xylulose 5-phosphate. ATP + D-Xylulose <=> ADP + D-Xylulose 5-phosphate (R01639, EC 2.7.1.17). Catalysed by xylulokinase: U0035_02640.
* Pectin => Pectate. Pectin + n H2O <=> n Methanol + Pectate (R02362, EC 3.1.1.11). Catalysed by pectinesterase: U0035_11985, U0035_11995, U0035_12035.
* D-Glucuronate <=> D-Fructuronate (R01482, EC 5.3.1.12). Catalysed by glucuronate isomerase: uxaC.
* D-Mannonate <=> 2-Dehydro-3-deoxy-D-gluconate. D-Mannonate <=> 2-Dehydro-3-deoxy-D-gluconate + H2O (R05606, EC 4.2.1.8). Catalysed by mannonate dehydratase: uxuA (U0035_17655), uxuA (U0035_19610).
* L-Xylulose <=> L-Lyxose (R01906, EC 5.3.1.-). Catalysed by L-rhamnose isomerase / sugar isomerase: U0035_09055.
* 2-Dehydro-3-deoxy-D-xylonate => 2,5-Dioxopentanoate. 2-Dehydro-3-deoxy-D-xylonate <=> 2,5-Dioxopentanoate + H2O (R09186, EC 4.2.1.141). Catalysed by 2-dehydro-3-deoxy-D-arabinonate dehydratase: U0035_01105.
* 2,5-Dioxopentanoate => 2-Oxoglutarate. 2,5-Dioxopentanoate + NADP+ + H2O <=> 2-Oxoglutarate + NADPH + H+ (R00264, EC 1.2.1.26). Catalysed by 2,5-dioxopentanoate dehydrogenase: U0035_02535.
* D-Xylose <=> D-Xylulose (R01432, EC 5.3.1.5). Catalysed by xylose isomerase: U0035_00140, xylA (U0035_00940), xylA (U0035_02635).
* 4-(4-Deoxy-alpha-D-gluc-4-enuronosyl)-D-galacturonate => 5-Dehydro-4-deoxy-D-glucuronate. 4-(4-Deoxy-alpha-D-gluc-4-enuronosyl)-D-galacturonate <=> 2 5-Dehydro-4-deoxy-D-glucuronate (R04382, EC 4.2.2.6). Catalysed by oligogalacturonide lyase: U0035_20665.
* 5-Dehydro-4-deoxy-D-glucuronate <=> (4S)-4,6-Dihydroxy-2,5-dioxohexanoate (R04383, EC 5.3.1.17). Catalysed by 4-deoxy-L-threo-5-hexosulose-uronate ketol-isomerase: kduI (U0035_09335).
* Digalacturonate => 4-Deoxy-L-threo-hex-4-enopyranuronate. Digalacturonate <=> 4-Deoxy-L-threo-hex-4-enopyranuronate + D-Galacturonate (R13198, EC 4.2.2.6). Catalysed by oligogalacturonide lyase: U0035_20665.
* 4-Deoxy-L-threo-hex-4-enopyranuronate <=> 5-Dehydro-4-deoxy-D-glucuronate (R13196, EC 4.2.99.25). Catalysed by unsaturated pyranuronate lyase: U0035_04650.
* 2-Dehydro-3-deoxy-D-gluconate <=> (4S)-4,6-Dihydroxy-2,5-dioxohexanoate. 2-Dehydro-3-deoxy-D-gluconate + NAD+ <=> (4S)-4,6-Dihydroxy-2,5-dioxohexanoate + NADH + H+ (R01542, EC 1.1.1.127). Catalysed by 2-dehydro-3-deoxy-D-gluconate 5-dehydrogenase: U0035_09340.
* D-Ribulose 5-phosphate <=> D-Xylulose 5-phosphate (R01529, EC 5.1.3.1). Catalysed by ribulose-phosphate 3-epimerase: rpe (U0035_17455).
* D-Arabinose <=> D-Ribulose (R01577, EC 5.3.1.3). Catalysed by L-fucose/D-arabinose isomerase: U0035_13800.
* D-Ribulose <=> D-Ribulose 5-phosphate. ATP + D-Ribulose <=> ADP + D-Ribulose 5-phosphate (R01526, EC 2.7.1.16). Catalysed by L-ribulokinase: U0035_16930.
* L-Arabinose <=> L-Ribulose (R01761, EC 5.3.1.4). Catalysed by L-arabinose isomerase: araA (U0035_16940).
* L-Ribulose <=> L-Ribulose 5-phosphate. ATP + L-Ribulose <=> ADP + L-Ribulose 5-phosphate (R02439, EC 2.7.1.16). Catalysed by L-ribulokinase: U0035_16930.
* L-Ribulose 5-phosphate <=> D-Xylulose 5-phosphate (R05850, EC 5.1.3.4). Catalysed by L-ribulose-5-phosphate 4-epimerase: U0035_16935.

## Modules complete in this genome
* Galacturonate degradation, bacteria, galacturonate => pyruvate + glyceraldehyde-3P (M00631)
